Pathway: Viral life cycle - HIV-1 - Hydra vulgaris (swiftwater hydra)
KEGG pathway hmg03250
Organism: Hydra vulgaris (swiftwater hydra) (Eukaryotes > Animals > other Eumetazoa > Cnidarians)
Derived from the reference map by orthology, which does not show that the pathway is active here.
Class: Genetic Information Processing > Information processing in viruses

[Interactions and regulation (reference wiring, genes placed by orthology)]
  LOC101236981 binds LOC100209305.
  LOC100211661 binds LOC100214211.
  LOC100210786 binds LOC100215392, LOC100201387, LOC100210455 and LOC100197688.
  LOC100215392 phosphorylates LOC100210656 group (LOC100210656, LOC100200280, LOC100206311, LOC100213995) and LOC100207299/LOC100208144.

[Genes]
  LOC100202843 (100202843): protein bicaudal D [K18739]
  LOC100200569 (100200569): deoxynucleoside triphosphate triphosphohydrolase SAMHD1 isoform X1 [K22544; EC 3.1.5.-]
  LOC100205141 (100205141): peptidyl-prolyl cis-trans isomerase NIMA-interacting 1 isoform X1 [K09578; EC 5.2.1.8]
  LOC100209593 (100209593): SWI/SNF-related matrix-associated actin-dependent regulator of chromatin subfamily B member 1 isoform X1 [K11648]
  LOC100209767 (100209767): transportin-3 isoform X1 [K15436]
  LOC100211630 (100211630): E3 SUMO-protein ligase RanBP2 isoform X1 [K12172; EC 2.3.2.-]
  LOC100201361 (100201361): nuclear pore complex protein Nup153 isoform X1 [K14296]
  LOC100203474 (100203474): histone acetyltransferase p300 isoform X1 [K04498; EC 2.3.1.48]
  LOC100202935 (100202935): histone acetyltransferase KAT2A isoform X1 [K06062; EC 2.3.1.48]
  LOC100215392 (100215392): cyclin-dependent kinase 9 isoform X1 [K02211; EC 2.7.11.22, 2.7.11.23]
  LOC100201387 (100201387): cyclin-T1 isoform X1 [K15188]
  LOC100210786 (100210786): putative uncharacterized protein DDB_G0282133 isoform X1 [K15185]
  LOC100210455 (100210455): RNA polymerase II elongation factor ELL isoform X1 [K15183]
  LOC100197688 (100197688): protein AF-9 [K15187]
  LOC100210656 (100210656): negative elongation factor A isoform X1 [K15179]
  LOC100200280 (100200280): negative elongation factor B [K15180]
  LOC100206311 (100206311): negative elongation factor D isoform X1 [K15181]
  LOC100213995 (100213995): uncharacterized protein LOC100213995 isoform X1 [K15182]
  LOC100207299 (100207299): transcription elongation factor SPT4 [K15171]
  LOC100208144 (100208144): transcription elongation factor SPT5 [K15172]
  LOC100214211 (100214211): exportin-1 isoform X2 [K14290]
  LOC100211661 (100211661): GTP-binding nuclear protein Ran [K07936]
  LOC100202203 (100202203): uncharacterized protein LOC100202203 isoform X1 [K01349; EC 3.4.21.75]
  LOC100206357 (100206357): PC3-like endoprotease variant B [K01349; EC 3.4.21.75]
  LOC101236981 (101236981): hepatocyte growth factor-regulated tyrosine kinase substrate isoform X1 [K12182]
  LOC100209305 (100209305): tumor susceptibility gene 101 protein isoform X1 [K12183]
  LOC101235836 (101235836): charged multivesicular body protein 6-A isoform X1 [K12195]
  LOC100211366 (100211366): charged multivesicular body protein 4c [K12194]
  LOC100203706 (100203706): programmed cell death 6-interacting protein [K12200]
  LOC100197636 (100197636): vacuolar protein sorting-associated protein 4B isoform X1 [K12196]
  LOC100197788 (100197788): uncharacterized protein LOC100197788 [K12196]
